Clusters of the STRING functional association network
Organism: Papaver somniferum

Mitochondrial L-ornithine transmembrane transport, and Glycosyltransferase 34: C5167_020943, C5167_013911, C5167_024543, C5167_032454, C5167_049607
FAD transport, and S-adenosyl-L-methionine transport: C5167_020520, C5167_014583, C5167_022276, C5167_045068, C5167_046531, C5167_046532
Mixed, incl. Phosphoenolpyruvate transport, and LYRM7, LYR domain: C5167_037399, C5167_037944, C5167_017477, C5167_017684, C5167_020309, C5167_014339, C5167_006492, C5167_007167, C5167_005873, C5167_023391, C5167_022673, C5167_024092, C5167_009935, C5167_010495, C5167_033819, C5167_000381, C5167_003472, C5167_003121, C5167_003561, C5167_043735, C5167_047130, C5167_047189, C5167_047701
Mixed, incl. Ribosomal protein L11 methyltransferase (PrmA), and Transport of virus in multicellular host: C5167_037399, C5167_017477, C5167_017684, C5167_020309, C5167_014339, C5167_007167, C5167_005873, C5167_022673, C5167_009935, C5167_047701
Ribosomal protein L11 methyltransferase (PrmA), and PMR5 N terminal Domain: C5167_037399, C5167_017477, C5167_020309, C5167_014339, C5167_009935
Mixed, incl. Phosphoenolpyruvate transport, and LYRM7, LYR domain: C5167_037944, C5167_006492, C5167_023391, C5167_010495, C5167_033819, C5167_003472, C5167_003121, C5167_003561, C5167_043735, C5167_047130, C5167_047189
Photoprotection, and Organic anion transporters: C5167_033819, C5167_003472, C5167_003121, C5167_003561, C5167_047189
Mixed, incl. Gamma interferon inducible lysosomal thiol reductase GILT, and SRP-independent targeting protein 2/TMEM208: C5167_039943, C5167_039942, C5167_039788, C5167_040154, C5167_039937, C5167_039936, C5167_017354, C5167_017367, C5167_019128, C5167_020683, C5167_012221, C5167_014024, C5167_015331, C5167_014635, C5167_014648, C5167_007116, C5167_021828, C5167_021980, C5167_021868, C5167_025451, C5167_024934, C5167_025433, C5167_008603, C5167_032542, C5167_000511, C5167_003083, C5167_002120, C5167_003477, C5167_043430, C5167_043936, C5167_045390
Mixed, incl. SRP-independent targeting protein 2/TMEM208, and Gamma interferon inducible lysosomal thiol reductase GILT: C5167_039788, C5167_040154, C5167_017354, C5167_017367, C5167_019128, C5167_020683, C5167_015331, C5167_014635, C5167_014648, C5167_007116, C5167_021828, C5167_021980, C5167_021868, C5167_025451, C5167_024934, C5167_025433, C5167_008603, C5167_032542, C5167_000511, C5167_003083, C5167_002120, C5167_003477, C5167_043430, C5167_043936
Mixed, incl. SRP-independent targeting protein 2/TMEM208, and BEACH domain: C5167_039788, C5167_040154, C5167_017354, C5167_017367, C5167_019128, C5167_020683, C5167_015331, C5167_014635, C5167_014648, C5167_007116, C5167_021828, C5167_021980, C5167_021868, C5167_024934, C5167_008603, C5167_000511, C5167_003477, C5167_043430, C5167_043936
SRP-independent targeting protein 2/TMEM208, and TMEM115/Pdh1/Rbl19: C5167_040154, C5167_007116, C5167_021980, C5167_021868, C5167_000511, C5167_043430
Mixed, incl. BEACH domain, and Early endosome to late endosome transport: C5167_039788, C5167_017367, C5167_020683, C5167_015331, C5167_008603, C5167_043936
Gamma interferon inducible lysosomal thiol reductase GILT: C5167_039943, C5167_039942, C5167_039937, C5167_039936, C5167_014024
Mixed, incl. L-amino acid transport, and Inorganic H+ pyrophosphatase: C5167_038833, C5167_037398, C5167_010893, C5167_038665, C5167_018360, C5167_018475, C5167_017352, C5167_019492, C5167_019957, C5167_020721, C5167_020883, C5167_014668, C5167_014959, C5167_004747, C5167_005732, C5167_006046, C5167_006041, C5167_022817, C5167_022386, C5167_009948, C5167_011047, C5167_011239, C5167_032377, C5167_034715, C5167_034788, C5167_048406, C5167_050653, C5167_050804, C5167_050809, C5167_002553, C5167_043409, C5167_047257
Mixed, incl. Inorganic H+ pyrophosphatase, and L-amino acid transport: C5167_038833, C5167_037398, C5167_038665, C5167_018360, C5167_017352, C5167_019492, C5167_020721, C5167_020883, C5167_004747, C5167_005732, C5167_006046, C5167_006041, C5167_022817, C5167_022386, C5167_009948, C5167_011047, C5167_011239, C5167_048406, C5167_050804, C5167_050809, C5167_002553, C5167_043409
Mixed, incl. Iron ion import across plasma membrane, and SLC26A/SulP transporter: C5167_038665, C5167_018360, C5167_020721, C5167_004747, C5167_005732, C5167_006046, C5167_006041, C5167_022817, C5167_009948, C5167_011047, C5167_048406, C5167_050804, C5167_050809
Heat shock factor, and SLC26A/SulP transporter: C5167_018360, C5167_004747, C5167_022817, C5167_048406, C5167_050804, C5167_050809
Iron ion import across plasma membrane, and Response to iron ion: C5167_038665, C5167_005732, C5167_006046, C5167_006041, C5167_009948, C5167_011047
Inorganic H+ pyrophosphatase, and Signal peptidase complex: C5167_038833, C5167_019492, C5167_022386, C5167_011239, C5167_002553
Proton-coupled neutral amino acid transporters, and Peptide chain release factor 1: C5167_019957, C5167_014959, C5167_032377, C5167_034715, C5167_050653
Mixed, incl. Tubulin complex assembly, and ELMO domain: C5167_037733, C5167_039407, C5167_040312, C5167_017439, C5167_017285, C5167_018750, C5167_018545, C5167_019659, C5167_020104, C5167_011967, C5167_011963, C5167_012868, C5167_013506, C5167_004997, C5167_004714, C5167_005322, C5167_006672, C5167_022228, C5167_023226, C5167_025181, C5167_025010, C5167_025011, C5167_024462, C5167_025012, C5167_008275, C5167_009097, C5167_031452, C5167_032332, C5167_032059, C5167_034056, C5167_033444, C5167_048181, C5167_047973, C5167_049869, C5167_048838, C5167_049361, C5167_051033, C5167_049979, C5167_002289, C5167_002644, C5167_003354, C5167_042272, C5167_043708, C5167_043774, C5167_044607, C5167_045254, C5167_045595, C5167_046105, C5167_047031
Mixed, incl. Tubulin complex assembly, and ELMO domain: C5167_039407, C5167_040312, C5167_017285, C5167_018750, C5167_018545, C5167_011967, C5167_011963, C5167_012868, C5167_013506, C5167_004997, C5167_004714, C5167_005322, C5167_006672, C5167_022228, C5167_023226, C5167_025181, C5167_025010, C5167_025011, C5167_024462, C5167_025012, C5167_008275, C5167_009097, C5167_031452, C5167_032332, C5167_032059, C5167_033444, C5167_048181, C5167_049869, C5167_048838, C5167_049361, C5167_051033, C5167_049979, C5167_002289, C5167_002644, C5167_003354, C5167_042272, C5167_044607, C5167_045254, C5167_045595, C5167_046105, C5167_047031
Post-chaperonin tubulin folding pathway, and ELMO domain: C5167_039407, C5167_040312, C5167_018750, C5167_018545, C5167_011967, C5167_011963, C5167_012868, C5167_013506, C5167_006672, C5167_022228, C5167_025181, C5167_024462, C5167_009097, C5167_032332, C5167_032059, C5167_049869, C5167_048838, C5167_051033, C5167_049979, C5167_002289, C5167_002644, C5167_003354, C5167_042272, C5167_045595, C5167_046105, C5167_047031
Post-chaperonin tubulin folding pathway, and ADP-ribosylation factor-like protein 2: C5167_040312, C5167_018750, C5167_011967, C5167_011963, C5167_012868, C5167_013506, C5167_006672, C5167_022228, C5167_025181, C5167_024462, C5167_032059, C5167_049869, C5167_048838, C5167_051033, C5167_049979, C5167_002289, C5167_042272, C5167_045595
Post-chaperonin tubulin folding pathway, and ADP-ribosylation factor-like protein 2: C5167_040312, C5167_011967, C5167_011963, C5167_012868, C5167_013506, C5167_006672, C5167_022228, C5167_025181, C5167_024462, C5167_032059, C5167_048838, C5167_002289, C5167_042272
Tubulin complex assembly, and CAP Gly-rich domain: C5167_040312, C5167_011967, C5167_011963, C5167_012868, C5167_022228, C5167_025181, C5167_048838, C5167_002289
Mixed, incl. SNARE associated Golgi protein, and Basic helix-loop-helix leucine zipper transcription factor: C5167_017285, C5167_004997, C5167_004714, C5167_005322, C5167_023226, C5167_025010, C5167_025011, C5167_025012, C5167_031452, C5167_033444, C5167_048181, C5167_044607
Mixed, incl. SNARE associated Golgi protein: C5167_017285, C5167_004997, C5167_005322, C5167_023226, C5167_025010, C5167_025011, C5167_025012
Transcription factor BIM1/2/3, and Basic helix-loop-helix leucine zipper transcription factor: C5167_004714, C5167_031452, C5167_033444, C5167_048181, C5167_044607
Jlp2/Ccd25, and Protein RCC2: C5167_037733, C5167_019659, C5167_034056, C5167_047973, C5167_043708
Leucine-rich repeat, typical subtype, and Leucine rich repeat: C5167_038724, C5167_040635, C5167_040172, C5167_040852, C5167_040662, C5167_041240, C5167_040601, C5167_040823, C5167_040854, C5167_041244, C5167_041239, C5167_019907, C5167_020844, C5167_020069, C5167_020577, C5167_012220, C5167_012981, C5167_013781, C5167_015547, C5167_015008, C5167_015548, C5167_006168, C5167_023280, C5167_022719, C5167_024020, C5167_025430, C5167_025616, C5167_025617, C5167_025332, C5167_025622, C5167_009039, C5167_010221, C5167_010222, C5167_011108, C5167_009914, C5167_011389, C5167_031727, C5167_034398, C5167_034400, C5167_048502, C5167_048945, C5167_049670, C5167_051196, C5167_000615, C5167_050776, C5167_051202, C5167_001363, C5167_001486, C5167_001625, C5167_042591, C5167_042592, C5167_044261, C5167_044909, C5167_044247, C5167_044162, C5167_046498, C5167_045398, C5167_047783, C5167_047149, C5167_047290
Leucine-rich repeat, typical subtype, and Malectin domain: C5167_040172, C5167_040852, C5167_040662, C5167_041240, C5167_040601, C5167_040823, C5167_040854, C5167_041244, C5167_019907, C5167_020069, C5167_020577, C5167_012220, C5167_012981, C5167_015547, C5167_015008, C5167_015548, C5167_006168, C5167_023280, C5167_022719, C5167_024020, C5167_025616, C5167_025617, C5167_025332, C5167_025622, C5167_009039, C5167_010221, C5167_010222, C5167_009914, C5167_011389, C5167_031727, C5167_034398, C5167_034400, C5167_048502, C5167_048945, C5167_049670, C5167_051196, C5167_000615, C5167_050776, C5167_051202, C5167_001363, C5167_001486, C5167_042591, C5167_042592, C5167_044261, C5167_044909, C5167_044162, C5167_046498, C5167_045398, C5167_047783, C5167_047149, C5167_047290
Leucine-rich repeat, typical subtype, and Malectin domain: C5167_040172, C5167_040662, C5167_041240, C5167_040601, C5167_040823, C5167_040854, C5167_019907, C5167_020069, C5167_020577, C5167_012220, C5167_012981, C5167_015547, C5167_015008, C5167_006168, C5167_023280, C5167_022719, C5167_024020, C5167_025616, C5167_025617, C5167_025622, C5167_009039, C5167_010222, C5167_011389, C5167_031727, C5167_034398, C5167_034400, C5167_048945, C5167_049670, C5167_051196, C5167_000615, C5167_050776, C5167_051202, C5167_001363, C5167_001486, C5167_042591, C5167_042592, C5167_044909, C5167_046498, C5167_045398, C5167_047783, C5167_047290
Mixed, incl. Leucine-rich repeats, typical (most populated) subfamily, and Leucine Rich Repeat: C5167_040172, C5167_041240, C5167_040601, C5167_040823, C5167_040854, C5167_019907, C5167_020069, C5167_020577, C5167_012220, C5167_015547, C5167_015008, C5167_006168, C5167_023280, C5167_024020, C5167_025616, C5167_025617, C5167_010222, C5167_011389, C5167_031727, C5167_034398, C5167_034400, C5167_049670, C5167_051196, C5167_000615, C5167_050776, C5167_001363, C5167_001486, C5167_042591, C5167_042592, C5167_044909, C5167_046498, C5167_045398
Mixed, incl. Leucine-rich repeats, typical (most populated) subfamily, and Rx, N-terminal: C5167_040172, C5167_040823, C5167_019907, C5167_015547, C5167_015008, C5167_025616, C5167_010222, C5167_011389, C5167_031727, C5167_034398, C5167_034400, C5167_050776, C5167_001363, C5167_042592, C5167_044909, C5167_046498
Mixed, incl. Virus X resistance protein-like, coiled-coil domain, and Malectin domain: C5167_019907, C5167_011389, C5167_031727, C5167_050776, C5167_001363
Mixed, incl. Leucine-rich repeats, typical (most populated) subfamily, and Rx, N-terminal: C5167_040823, C5167_015547, C5167_015008, C5167_025616, C5167_044909
Mixed, incl. Leucine-rich repeats, typical (most populated) subfamily, and Receptor-like protein 23-like: C5167_041240, C5167_020069, C5167_020577, C5167_012220, C5167_006168, C5167_023280, C5167_024020, C5167_025617, C5167_049670, C5167_051196, C5167_000615, C5167_001486, C5167_045398
Mixed, incl. Receptor-like protein 23-like, and Leucine-rich repeats, typical (most populated) subfamily: C5167_041240, C5167_020069, C5167_006168, C5167_023280, C5167_025617, C5167_001486, C5167_045398
Mixed, incl. Apical plasma membrane, and Leucine-rich repeats, typical (most populated) subfamily: C5167_020577, C5167_012220, C5167_024020, C5167_049670, C5167_051196
